Pathway: Purine metabolism - Thermocoleostomius sinensis
KEGG pathway tsin00230
Organism: Thermocoleostomius sinensis (Prokaryotes > Bacteria > Cyanobacteriota > Thermocoleostomius)
Genes are placed on KEGG's reference pathway by orthology. The organism may not use every step.
Class: Metabolism > Nucleotide metabolism

## De novo purine biosynthesis, PRPP + glutamine => IMP (module M00048, complete in this genome)
(1) 5-Phospho-alpha-D-ribose 1-diphosphate + L-Glutamine => 5-Phosphoribosylamine. 5-Phosphoribosylamine + Diphosphate + L-Glutamate <=> L-Glutamine + 5-Phospho-alpha-D-ribose 1-diphosphate + H2O (R01072, EC 2.4.2.14). Catalysed by amidophosphoribosyltransferase: purF (OXH18_21375).
(2) 5-Phosphoribosylamine => 5'-Phosphoribosylglycinamide. ATP + 5-Phosphoribosylamine + Glycine <=> ADP + Orthophosphate + 5'-Phosphoribosylglycinamide (R04144, EC 6.3.4.13). Catalysed by phosphoribosylamine---glycine ligase: purD (OXH18_09805).
(3) 5'-Phosphoribosylglycinamide => 5'-Phosphoribosyl-N-formylglycinamide. 10-Formyltetrahydrofolate + 5'-Phosphoribosylglycinamide <=> Tetrahydrofolate + 5'-Phosphoribosyl-N-formylglycinamide (R04325, EC 2.1.2.2). Catalysed by phosphoribosylglycinamide formyltransferase 1: purN (OXH18_14120).
(4) 5'-Phosphoribosyl-N-formylglycinamide => 2-(Formamido)-N1-(5'-phosphoribosyl)acetamidine. ATP + 5'-Phosphoribosyl-N-formylglycinamide + L-Glutamine + H2O <=> ADP + Orthophosphate + 2-(Formamido)-N1-(5'-phosphoribosyl)acetamidine + L-Glutamate (R04463, EC 6.3.5.3). Catalysed by phosphoribosylformylglycinamidine synthase subunit PurS: purS (OXH18_08480); phosphoribosylformylglycinamidine synthase subunit PurQ / glutaminase: purQ (OXH18_21255); phosphoribosylformylglycinamidine synthase subunit PurL: purL (OXH18_21380).
(5) 2-(Formamido)-N1-(5'-phosphoribosyl)acetamidine => Aminoimidazole ribotide. ATP + 2-(Formamido)-N1-(5'-phosphoribosyl)acetamidine <=> ADP + Orthophosphate + Aminoimidazole ribotide (R04208, EC 6.3.3.1). Catalysed by phosphoribosylformylglycinamidine cyclo-ligase: purM (OXH18_01820).
(6) Aminoimidazole ribotide => 5-Carboxyamino-1-(5-phospho-D-ribosyl)imidazole. ATP + Aminoimidazole ribotide + HCO3- <=> ADP + Orthophosphate + 5-Carboxyamino-1-(5-phospho-D-ribosyl)imidazole (R07404, EC 6.3.4.18). Catalysed by 5-(carboxyamino)imidazole ribonucleotide synthase: OXH18_21260.
(7) 5-Carboxyamino-1-(5-phospho-D-ribosyl)imidazole <=> 1-(5-Phospho-D-ribosyl)-5-amino-4-imidazolecarboxylate (R07405, EC 5.4.99.18). Catalysed by 5-(carboxyamino)imidazole ribonucleotide mutase: purE (OXH18_13405).
(8) 1-(5-Phospho-D-ribosyl)-5-amino-4-imidazolecarboxylate <=> 1-(5'-Phosphoribosyl)-5-amino-4-(N-succinocarboxamide)-imidazole. ATP + 1-(5-Phospho-D-ribosyl)-5-amino-4-imidazolecarboxylate + L-Aspartate <=> ADP + Orthophosphate + 1-(5'-Phosphoribosyl)-5-amino-4-(N-succinocarboxamide)-imidazole (R04591, EC 6.3.2.6). Catalysed by phosphoribosylaminoimidazole-succinocarboxamide synthase: OXH18_10080.
(9) 1-(5'-Phosphoribosyl)-5-amino-4-(N-succinocarboxamide)-imidazole <=> 1-(5'-Phosphoribosyl)-5-amino-4-imidazolecarboxamide. 1-(5'-Phosphoribosyl)-5-amino-4-(N-succinocarboxamide)-imidazole <=> Fumarate + 1-(5'-Phosphoribosyl)-5-amino-4-imidazolecarboxamide (R04559, EC 4.3.2.2). Catalysed by adenylosuccinate lyase: purB (OXH18_01330).
(10) 1-(5'-Phosphoribosyl)-5-amino-4-imidazolecarboxamide => 1-(5'-Phosphoribosyl)-5-formamido-4-imidazolecarboxamide. 10-Formyltetrahydrofolate + 1-(5'-Phosphoribosyl)-5-amino-4-imidazolecarboxamide <=> Tetrahydrofolate + 1-(5'-Phosphoribosyl)-5-formamido-4-imidazolecarboxamide (R04560, EC 2.1.2.3). Catalysed by phosphoribosylaminoimidazolecarboxamide formyltransferase / IMP cyclohydrolase: purH (OXH18_12860).
(11) 1-(5'-Phosphoribosyl)-5-formamido-4-imidazolecarboxamide <=> IMP. IMP + H2O <=> 1-(5'-Phosphoribosyl)-5-formamido-4-imidazolecarboxamide (R01127, EC 3.5.4.10). Catalysed by phosphoribosylaminoimidazolecarboxamide formyltransferase / IMP cyclohydrolase: purH.

## Guanine ribonucleotide biosynthesis, IMP => GDP,GTP (module M00050, complete in this genome)
(1) IMP => Xanthosine 5'-phosphate. IMP + NAD+ + H2O <=> Xanthosine 5'-phosphate + NADH + H+ (R01130, EC 1.1.1.205). Catalysed by IMP dehydrogenase: OXH18_19240.
(2) Xanthosine 5'-phosphate => GMP. ATP + Xanthosine 5'-phosphate + Ammonia <=> AMP + Diphosphate + GMP (R01230, EC 6.3.5.2). Catalysed by GMP synthase (glutamine-hydrolysing): guaA (OXH18_14330), OXH18_00760. Alternatively: ATP + Xanthosine 5'-phosphate + L-Glutamine + H2O <=> AMP + Diphosphate + GMP + L-Glutamate (R01231, EC 6.3.5.2). Catalysed by GMP synthase (glutamine-hydrolysing): guaA, OXH18_00760.
(3) GMP <=> GDP. ATP + GMP <=> ADP + GDP (R00332, EC 2.7.4.8). Catalysed by guanylate kinase: gmk (OXH18_12615).
(4) GDP <=> GTP. ATP + GDP <=> ADP + GTP (R00330, EC 2.7.4.6). Catalysed by nucleoside-diphosphate kinase: ndk (OXH18_01045).

## Adenine ribonucleotide biosynthesis, IMP => ADP,ATP (module M00049, complete in this genome)
(1) IMP => N6-(1,2-Dicarboxyethyl)-AMP. GTP + IMP + L-Aspartate <=> GDP + Orthophosphate + N6-(1,2-Dicarboxyethyl)-AMP (R01135, EC 6.3.4.4). Catalysed by adenylosuccinate synthase: OXH18_24895.
(2) N6-(1,2-Dicarboxyethyl)-AMP => AMP. N6-(1,2-Dicarboxyethyl)-AMP <=> Fumarate + AMP (R01083, EC 4.3.2.2). Catalysed by adenylosuccinate lyase: purB.
(3) AMP <=> ADP. ATP + AMP <=> 2 ADP (R00127, EC 2.7.4.3). Catalysed by adenylate kinase: OXH18_03580.
(4) ADP <=> ATP. ATP + NDP <=> ADP + Nucleoside triphosphate (R00331, EC 2.7.4.6). Catalysed by nucleoside-diphosphate kinase: ndk.

## Purine degradation, xanthine => urea (module M00546, partly present)
(1) Xanthine => Urate. Reaction R02103 or R02107. No gene is listed for this step.
(2) Urate => 5-Hydroxyisourate. Urate + NADH + H+ + Oxygen <=> 5-Hydroxyisourate + NAD+ + H2O (R09514, EC 1.14.13.113). Catalysed by FAD-dependent urate hydroxylase: hpxO (OXH18_15730).
(3) 5-Hydroxyisourate => 5-Hydroxy-2-oxo-4-ureido-2,5-dihydro-1H-imidazole-5-carboxylate. 5-Hydroxyisourate + H2O <=> 5-Hydroxy-2-oxo-4-ureido-2,5-dihydro-1H-imidazole-5-carboxylate (R06601, EC 3.5.2.17). Catalysed by 5-hydroxyisourate hydrolase: uraH (OXH18_01215).
(4) 5-Hydroxy-2-oxo-4-ureido-2,5-dihydro-1H-imidazole-5-carboxylate => (S)-Allantoin. 5-Hydroxy-2-oxo-4-ureido-2,5-dihydro-1H-imidazole-5-carboxylate <=> (S)-Allantoin + CO2 (R06604, EC 4.1.1.97). Catalysed by 2-oxo-4-hydroxy-4-carboxy-5-ureidoimidazoline decarboxylase: uraD (OXH18_01220).
(5) (S)-Allantoin <=> Allantoate. (S)-Allantoin + H2O <=> Allantoate (R02425, EC 3.5.2.5). Catalysed by allantoinase: puuE (OXH18_18745).
(6) Allantoate <=> Urea. Reaction R02422. No gene is listed for this step.

## Adenine ribonucleotide degradation, AMP => Urate (module M00958, partly present)
(1) AMP => IMP. Reaction R00181. No gene is listed for this step.
(2) IMP => Inosine. IMP + H2O <=> Inosine + Orthophosphate (R01126, EC 3.1.3.5). Catalysed by 5'/3'-nucleotidase: surE (OXH18_00710), surE (OXH18_17780).
(3) From the substrate of step 1: AMP => Adenosine. AMP + H2O <=> Adenosine + Orthophosphate (R00183, EC 3.1.3.5). Catalysed by 5'/3'-nucleotidase: surE.
(4) Adenosine => Inosine. Adenosine + H2O <=> Inosine + Ammonia (R01560, EC 3.5.4.4). Catalysed by adenosine deaminase: OXH18_22065; purine-nucleoside/S-methyl-5'-thioadenosine phosphorylase / adenosine deaminase: pgeF (OXH18_08200).
(5) Inosine <=> Hypoxanthine. Inosine + Orthophosphate <=> Hypoxanthine + alpha-D-Ribose 1-phosphate (R01863, EC 2.4.2.1). Catalysed by purine-nucleoside/S-methyl-5'-thioadenosine phosphorylase / adenosine deaminase: pgeF.
(6) Hypoxanthine => Xanthine. Reaction R01768 or R01769. No gene is listed for this step.
(7) Xanthine => Urate. Reaction R02103 or R02107. No gene is listed for this step.

## Guanine ribonucleotide degradation, GMP => Urate (module M00959, partly present)
(1) GMP => Guanosine. GMP + H2O <=> Guanosine + Orthophosphate (R01227, EC 3.1.3.5). Catalysed by 5'/3'-nucleotidase: surE.
(2) Guanosine <=> Guanine. Guanosine + Orthophosphate <=> Guanine + alpha-D-Ribose 1-phosphate (R02147, EC 2.4.2.1). Catalysed by purine-nucleoside/S-methyl-5'-thioadenosine phosphorylase / adenosine deaminase: pgeF.
(3) Guanine => Xanthine. Guanine + H2O <=> Xanthine + Ammonia (R01676, EC 3.5.4.3). Catalysed by guanine deaminase: guaD (OXH18_02560).
(4) Xanthine => Urate. Reaction R02103 or R02107. No gene is listed for this step.

## Further reactions
D-Ribose 5-phosphate => 5-Phospho-alpha-D-ribose 1-diphosphate. ATP + D-Ribose 5-phosphate <=> AMP + 5-Phospho-alpha-D-ribose 1-diphosphate (R01049, EC 2.7.6.1). Catalysed by ribose-phosphate pyrophosphokinase: OXH18_23275.
1-(5'-Phosphoribosyl)-5-amino-4-imidazolecarboxamide <=> 5-Amino-4-imidazolecarboxyamide. 1-(5'-Phosphoribosyl)-5-amino-4-imidazolecarboxamide + Diphosphate <=> 5-Amino-4-imidazolecarboxyamide + 5-Phospho-alpha-D-ribose 1-diphosphate (R04378, EC 2.4.2.7). Catalysed by adenine phosphoribosyltransferase: OXH18_17225.
Adenine => Hypoxanthine. Adenine + H2O <=> Hypoxanthine + Ammonia (R01244, EC 3.5.4.2). Catalysed by adenine deaminase: OXH18_06915.
Hypoxanthine => IMP. IMP + Diphosphate <=> Hypoxanthine + 5-Phospho-alpha-D-ribose 1-diphosphate (R01132, EC 2.4.2.8). Catalysed by hypoxanthine phosphoribosyltransferase: hpt (OXH18_18050).
dAMP <=> dADP. ATP + dAMP <=> ADP + dADP (R01547, EC 2.7.4.3). Catalysed by adenylate kinase: OXH18_03580.
dADP <=> dATP. ATP + dADP <=> ADP + dATP (R01137, EC 2.7.4.6). Catalysed by nucleoside-diphosphate kinase: ndk.
dAMP <=> Deoxyadenosine. dAMP + H2O <=> Deoxyadenosine + Orthophosphate (R02088, EC 3.1.3.5). Catalysed by 5'/3'-nucleotidase: surE.
Deoxyadenosine => Deoxyinosine. Deoxyadenosine + H2O <=> Deoxyinosine + Ammonia (R02556, EC 3.5.4.4). Catalysed by adenosine deaminase: OXH18_22065.
AMP <=> Adenine. AMP + Diphosphate <=> Adenine + 5-Phospho-alpha-D-ribose 1-diphosphate (R00190, EC 2.4.2.7). Catalysed by adenine phosphoribosyltransferase: OXH18_17225.
Adenosine <=> Adenine. Adenosine + Orthophosphate <=> Adenine + alpha-D-Ribose 1-phosphate (R01561, EC 2.4.2.1). Catalysed by purine-nucleoside/S-methyl-5'-thioadenosine phosphorylase / adenosine deaminase: pgeF.
Xanthine => Xanthosine 5'-phosphate. Xanthosine 5'-phosphate + Diphosphate <=> Xanthine + 5-Phospho-alpha-D-ribose 1-diphosphate (R02142, EC 2.4.2.8). Catalysed by hypoxanthine phosphoribosyltransferase: hpt.
Xanthosine 5'-phosphate => Xanthosine. Xanthosine 5'-phosphate + H2O <=> Xanthosine + Orthophosphate (R02719, EC 3.1.3.5). Catalysed by 5'/3'-nucleotidase: surE.
(S)-Allantoin <=> (R)(-)-Allantoin (R03925, EC 5.1.99.3). Catalysed by allantoin racemase: OXH18_17365.
Urea => HCO3- + Ammonia. Urea + 2 H2O <=> HCO3- + 2 Ammonia (R13420, EC 3.5.1.5). Catalysed by urease subunit alpha: ureC (OXH18_19625); urease subunit beta: OXH18_04035; urease subunit gamma: ureA (OXH18_03955).
ADP => P1,P4-Bis(5'-adenosyl)tetraphosphate. ADP + ATP <=> Orthophosphate + P1,P4-Bis(5'-adenosyl)tetraphosphate (R00126, EC 2.7.7.53). Catalysed by sulfate adenylyltransferase (ADP) / ATP adenylyltransferase: OXH18_17430.
ATP => 3',5'-Cyclic AMP. ATP <=> 3',5'-Cyclic AMP + Diphosphate (R00089, EC 4.6.1.1). Catalysed by adenylate cyclase: OXH18_02110, OXH18_04620, OXH18_06675.
ATP => dATP. dATP + Thioredoxin disulfide + H2O <=> ATP + Thioredoxin (R02014, EC 1.17.4.2). Catalysed by ribonucleotide reductase, class II: nrdJ (OXH18_06745).
Guanine => GMP. GMP + Diphosphate <=> Guanine + 5-Phospho-alpha-D-ribose 1-diphosphate (R01229, EC 2.4.2.8). Catalysed by hypoxanthine phosphoribosyltransferase: hpt.
dGDP <=> dGTP. ATP + dGDP <=> ADP + dGTP (R01857, EC 2.7.4.6). Catalysed by nucleoside-diphosphate kinase: ndk.
dGTP => dGMP. dGTP + H2O <=> dGMP + Diphosphate (R01855, EC 3.6.1.-). Catalysed by XTP/dITP diphosphohydrolase: rdgB (OXH18_02435).
dGMP <=> Deoxyguanosine. dGMP + H2O <=> Deoxyguanosine + Orthophosphate (R01968, EC 3.1.3.5). Catalysed by 5'/3'-nucleotidase: surE.
dGMP <=> dGDP. ATP + dGMP <=> ADP + dGDP (R02090, EC 2.7.4.8). Catalysed by guanylate kinase: gmk.
N6-Succino-2-amino-2'-deoxyadenylate => dZMP. N6-Succino-2-amino-2'-deoxyadenylate <=> dZMP + Fumarate (R12851, EC 4.3.2.2). Catalysed by adenylosuccinate lyase: purB.
dZMP => dZDP. dZMP + ATP <=> dZDP + ADP (R12852, EC 2.7.4.8). Catalysed by guanylate kinase: gmk.
dZDP => dZTP. dZDP + ATP <=> dZTP + ADP (R12853, EC 2.7.4.6). Catalysed by nucleoside-diphosphate kinase: ndk.
GTP => Guanosine 3'-diphosphate 5'-triphosphate. ATP + GTP <=> AMP + Guanosine 3'-diphosphate 5'-triphosphate (R00429, EC 2.7.6.5). Catalysed by GTP diphosphokinase / guanosine-3',5'-bis(diphosphate) 3'-diphosphatase: OXH18_23895.
Guanosine 3'-diphosphate 5'-triphosphate <=> Guanosine 3',5'-bis(diphosphate). Guanosine 3'-diphosphate 5'-triphosphate + H2O <=> Guanosine 3',5'-bis(diphosphate) + Orthophosphate (R03409, EC 3.6.1.11, 3.6.1.40). Catalysed by exopolyphosphatase / guanosine-5'-triphosphate,3'-diphosphate pyrophosphatase: OXH18_12290.
Guanosine 3',5'-bis(diphosphate) <=> GDP. Guanosine 3',5'-bis(diphosphate) + H2O <=> GDP + Diphosphate (R00336, EC 3.1.7.2). Catalysed by GTP diphosphokinase / guanosine-3',5'-bis(diphosphate) 3'-diphosphatase: OXH18_23895.
GTP => 3',5'-Cyclic GMP. GTP <=> 3',5'-Cyclic GMP + Diphosphate (R00434, EC 4.6.1.1). Catalysed by adenylate cyclase: OXH18_02110, OXH18_04620, OXH18_06675.
GTP => dGTP. dGTP + Thioredoxin disulfide + H2O <=> GTP + Thioredoxin (R02020, EC 1.17.4.2). Catalysed by ribonucleotide reductase, class II: nrdJ.
IDP <=> ITP. ATP + IDP <=> ADP + ITP (R00722, EC 2.7.4.6). Catalysed by nucleoside-diphosphate kinase: ndk.
ITP => IMP. ITP + H2O <=> IMP + Diphosphate (R00720, EC 3.6.1.66). Catalysed by XTP/dITP diphosphohydrolase: rdgB.
ADP-ribose => D-Ribose 5-phosphate. ADP-ribose + H2O <=> AMP + D-Ribose 5-phosphate (R01054, EC 3.6.1.13, 3.6.1.-). Catalysed by ADP-ribose diphosphatase: OXH18_19730.
alpha-D-Ribose 1-phosphate <=> D-Ribose 5-phosphate (R01057, EC 5.4.2.2). Catalysed by phosphoglucomutase: pgm (OXH18_10200).
XTP => Xanthosine 5'-phosphate. XTP + H2O <=> Xanthosine 5'-phosphate + Diphosphate (R02720, EC 3.6.1.66). Catalysed by XTP/dITP diphosphohydrolase: rdgB.
dIDP <=> dITP. ATP + dIDP <=> ADP + dITP (R03530, EC 2.7.4.6). Catalysed by nucleoside-diphosphate kinase: ndk.
dITP => 2'-Deoxyinosine 5'-phosphate. dITP + H2O <=> 2'-Deoxyinosine 5'-phosphate + Diphosphate (R03531, EC 3.6.1.66). Catalysed by XTP/dITP diphosphohydrolase: rdgB.
3'-AMP => Adenosine. 3'-AMP + H2O <=> Adenosine + Orthophosphate (R01562, EC 3.1.3.6). Catalysed by 5'/3'-nucleotidase: surE.
Guanosine 3'-phosphate => Guanosine. Guanosine 3'-phosphate + H2O <=> Guanosine + Orthophosphate (R02148, EC 3.1.3.6). Catalysed by 5'/3'-nucleotidase: surE.
Sulfate => Adenylyl sulfate. ATP + Sulfate <=> Diphosphate + Adenylyl sulfate (R00529, EC 2.7.7.4). Catalysed by sulfate adenylyltransferase: sat (OXH18_13400).
Adenylyl sulfate => 3'-Phosphoadenylyl sulfate. ATP + Adenylyl sulfate <=> ADP + 3'-Phosphoadenylyl sulfate (R00509, EC 2.7.1.25). Catalysed by adenylylsulfate kinase: cysC (OXH18_14890), cysC (OXH18_09835).
Adenylyl sulfate => P1,P4-Bis(5'-adenosyl)tetraphosphate. Adenylyl sulfate + ATP <=> Sulfate + P1,P4-Bis(5'-adenosyl)tetraphosphate (R01618, EC 2.7.7.53). Catalysed by sulfate adenylyltransferase (ADP) / ATP adenylyltransferase: OXH18_17430.

## Modules complete in this genome
De novo purine biosynthesis, PRPP + glutamine => IMP (M00048)
Adenine ribonucleotide biosynthesis, IMP => ADP,ATP (M00049)
Guanine ribonucleotide biosynthesis, IMP => GDP,GTP (M00050)
PRPP biosynthesis, ribose-5P => PRPP (M00005)
